L-phenylalanine biosynthesis in Mycobacterium longobardum

Class: Amino-acid biosynthesis. Proteins placed by automatic annotation (unreviewed entries).

Sub-pathway: phenylpyruvate from prephenate
Step 1 of 1: prephenate dehydratase (EC 4.2.1.51). Genes: pheA (AWC16_13910, A0A1X1YHE2)
  prephenate + H(+) = 3-phenylpyruvate + CO2 + H2O [RHEA:21648]
